Pathway: DNA replication - Ralstonia syzygii subsp. celebesensis
KEGG pathway rsg03030
Organism: Ralstonia syzygii subsp. celebesensis (Prokaryotes > Bacteria > Betaproteobacteria > Ralstonia)
Derived from the reference map by orthology, which does not show that the pathway is active here.
Only part of this genome's gene assignments is listed here.
Class: Genetic Information Processing > Replication and repair

A complex network of interacting proteins and enzymes is required for DNA replication. Generally, DNA replication follows a multistep enzymatic pathway. At the DNA replication fork, a DNA helicase (DnaB or MCM complex) precedes the DNA synthetic machinery and unwinds the duplex parental DNA in cooperation with the SSB or RPA. On the leading strand, replication occurs continuously in a 5 to 3 direction, whereas on the lagging strand, DNA replication occurs discontinuously by synthesis and joining of short Okazaki fragments. In prokaryotes, the leading strand replication apparatus consists of a DNA polymerase (pol III core), a sliding clamp (beta), and a clamp loader (gamma delta complex). The DNA primase (DnaG) is needed to form RNA primers. Normally, during replication of the lagging-strand DNA template, an RNA primer is removed either by an RNase H or by the 5 to 3 exonuclease activity of DNA pol I, and the DNA ligase joins the Okazaki fragments. In eukaryotes, three DNA polymerases (alpha, delta, and epsilon) have been identified. DNA primase forms a permanent complex with DNA polymerase alpha. PCNA and RFC function as a clamp and a clamp loader. FEN 1 and RNase H1 remove the RNA from the Okazaki fragments and DNA ligase I joins the DNA.

Genes
- ligA (JK151_11315): NAD-dependent DNA ligase LigA [K01972; EC 6.5.1.2]
- JK151_08475: DNA primase [K02316; EC 2.7.7.101]
- polA (JK151_08400): DNA polymerase I [K02335; EC 2.7.7.7]
- dnaE (JK151_08535): DNA polymerase III subunit alpha [K02337; EC 2.7.7.7]
- JK151_01845: DNA polymerase III subunit beta [K02338; EC 2.7.7.7]
- JK151_17440: DNA polymerase III subunit chi [K02339; EC 2.7.7.7]
- JK151_14685: DNA polymerase III subunit delta [K02340; EC 2.7.7.7]
- JK151_18960: DNA polymerase III subunit delta' [K02341; EC 2.7.7.7]
- JK151_20715: ribonuclease H-like domain-containing protein [K02342; EC 2.7.7.7]
- JK151_09925: DNA polymerase III subunit gamma/tau [K02343; EC 2.7.7.7]
- ssb (JK151_03255): single-strand DNA-binding protein [K03111]
- rnhA (JK151_20480): ribonuclease HI [K03469; EC 3.1.26.4]
- rnhB (JK151_11420): ribonuclease HII [K03470; EC 3.1.26.4]
